One subsystem of 2763659.3 (emmamglass/ProbioticsAndWomensHealth), a genome-scale metabolic model of Fumia xinanensis: 8 reactions and 10 genes.
The model file names no subsystems; reactions are grouped by the subsystem or pathway that their identifiers have in BiGG, VMH, KEGG or MetaCyc, so a group may be only a fragment of its pathway.
The model names genes by KEGG entries, such as pgs:CPT03_05305. These are probably homologs, not this organism's own genes.

- H2O + GTP => 8-amino-2,12,12-trihydroxy-4,4a,5a,6,9,10,11,11a,12,12a-decahydro-[1,3,2]dioxaphosphinino[4',5':5,6]pyrano[3,2-g]pteridine 2-oxide + PPi + H+ in the cytosol. Molybdenum Cofactor Biosynthesis Protein 1 (EC 4.1.99.18), encoded by pgs:CPT03_05305 or gba:J421_3302 or mpz:Marpi_1498 or bmx:BMS_1165 or mpd:MCP_0653.
- H2O + GTP => Formamidopyrimidine nucleoside triphosphate + H+ in the cytosol. Gtp 8,9-Hydrolase (EC 3.5.4.16), encoded by capr:EQM14_06850.
- H2O + Formamidopyrimidine nucleoside triphosphate <=> 2,5-Diaminopyrimidine nucleoside triphosphate + Formate + H+ in the cytosol. Formamidopyrimidine Nucleoside Triphosphate Amidohydrolase (EC 3.5.4.16), encoded by capr:EQM14_06850.
- 2,5-Diaminopyrimidine nucleoside triphosphate <=> 2,5-Diamino-6-(5'-triphosphoryl-3',4'-trihydroxy-2'-oxopentyl)- amino-4-oxopyrimidine in the cytosol. 2,5-Diaminopyrimidine Nucleoside Triphosphate Mutase (EC 3.5.4.16), encoded by capr:EQM14_06850.
- 2,5-Diamino-6-(5'-triphosphoryl-3',4'-trihydroxy-2'-oxopentyl)- amino-4-oxopyrimidine => H2O + 7,8-Dihydroneopterin 3'-triphosphate in the cytosol. 2-Amino-4-Hydroxy-6-(Erythro-1,2,3-Trihydroxypropyl) Dihydropteridine Triphosphate Hydrolase (EC 3.5.4.16), encoded by capr:EQM14_06850.
- 7,8-Dihydroneopterin 3'-triphosphate + H2O => Dihydroneopterin phosphate + PPi + H+ in the cytosol. Dihydroneopterin triphosphate pyrophosphatase (EC 3.6.1.-, 3.6.1.67), encoded by rhn:AMJ98_PB00024.
- L-Glutamine + Chorismate <=> ADC + L-Glutamate in the cytosol. Aminodeoxychorismate Synthase (EC 2.6.1.85), encoded by roa:Pd630_LPD03332.
- Dihydropteroate + ATP + L-Glutamate => Dihydrofolate + ADP + Phosphate + H+ in the cytosol. 7,8-dihydrofolate synthetase (EC 6.3.2.12, 6.3.2.17), encoded by erm:EYR00_09860 or ccel:CCDG5_1016.

Subsystem: Folate biosynthesis